Taurine biosynthesis in Rhodinocichla rosea

Class: Organosulfur biosynthesis. Proteins placed by automatic annotation (unreviewed entries).

Sub-pathway: hypotaurine from L-cysteine
Step 1 of 2: cysteine dioxygenase (EC 1.13.11.20). Genes: Cdo1 (RHOROS_R14791, A0A7K8S444)
  L-cysteine + O2 = 3-sulfino-L-alanine + H(+) [RHEA:20441]
